MapMan bin: Vesicle trafficking > Golgi-ER retrograde trafficking > vesicle tethering > COG tethering complex > component COG4
Species: Triticum dicoccoides
Database: MapMan bin assignment (PLAZA 5.0)
Identifier: 22.2.3.1.4
Parent bin: Vesicle trafficking > Golgi-ER retrograde trafficking > vesicle tethering > COG tethering complex

Genes assigned to this bin (2):
- LOC119270274 (conserved oligomeric Golgi complex subunit 4-like)
- LOC119278368 (conserved oligomeric Golgi complex subunit 4-like)
